1805475.3 (emmamglass/ProbioticsAndWomensHealth): Exchange and demand reactions
Organism: Bacillus massilinigeriensis
48 reactions.

Boundary reactions, extracellular, both ways: L-Valine; Deoxycytidine; Co2+; Cl-; Thiamin; Citrate; Na+; Oxaloacetate; L-Methionine; Fe2+; Folate; BIOT; Ca2+; PAN; Phosphate; Mg; K+; Choline; Citrulline; Tetrathionate; Pyridoxol; L-Histidine; Deoxyadenosine; Siroheme; L-Leucine; Mn2+; H2O; H+; Menaquinol 8; Nitrite; L-Alanine; L-Arginine; L-Asparagine; L-Aspartate; L-Cysteine; L-Glutamine; L-Glutamate; Glycine; L-Isoleucine; L-Lysine; L-Phenylalanine; L-Proline; L-Serine; L-Threonine; L-Tryptophan; L-Tyrosine; D-Glucose.
Boundary reactions, cytosol, leaves the system: Biomass.